Tetrahydrofolate biosynthesis in Bifidobacterium margollesii

Class: Cofactor biosynthesis. Proteins placed by automatic annotation (unreviewed entries).

Sub-pathway: 2-amino-4-hydroxy-6-hydroxymethyl-7,8-dihydropteridine diphosphate from 7,8-dihydroneopterin triphosphate
Step 4 of 4: 2-amino-4-hydroxy-6-hydroxymethyldihydropteridine diphosphokinase (EC 2.7.6.3); dihydroneopterin aldolase (EC 4.1.2.25). Genes: Uis1B_1734 (A0A2N5J894)
  6-hydroxymethyl-7,8-dihydropterin + ATP = (7,8-dihydropterin-6-yl)methyl diphosphate + AMP + H(+) [RHEA:11412]
  7,8-dihydroneopterin = 6-hydroxymethyl-7,8-dihydropterin + glycolaldehyde [RHEA:10540]

Sub-pathway: 7,8-dihydrofolate from 2-amino-4-hydroxy-6-hydroxymethyl-7,8-dihydropteridine diphosphate and 4-aminobenzoate
Step 1 of 2: dihydropteroate synthase (EC 2.5.1.15). Genes: Uis1B_1733 (A0A2N5J8C1)
  (7,8-dihydropterin-6-yl)methyl diphosphate + 4-aminobenzoate = 7,8-dihydropteroate + diphosphate [RHEA:19949]

Not placed at a step:
Other members. Genes: Uis1B_1037 (A0A2N5JA60)
